Organism: Brassica napus
Source: MapMan bin assignment (PLAZA 5.0)

Methylesterase (204):
A01p04960 A01p14660 A01p24860 A01p25890 A01p27520 A01p27730 A01p27810 A01p31070 A01p39360 A01p39380 A01p39410 A01p41520 A01p41530 A02p00140 A02p00170 A02p05770 A02p09600 A02p11110 A02p12300 A02p31370 A02p36330 A02p37920 A03p02010 A03p02020 A03p03250
A03p04220 A03p16130 A03p25140 A03p25820 A03p26920 A03p26930 A03p29790 A03p34230 A03p34900 A03p36710 A03p38740 A03p38750 A03p40050 A03p43440 A03p47290 A03p47350 A03p47420 A03p61910 A04p00710 A04p02310 A04p16260 A04p28080 A04p33710 A04p34780 A04p34990
A05p00370 A05p00770 A05p03530 A05p09150 A05p17870 A05p17880 A05p32670 A05p35090 A05p41280 A06p00750 A06p18530 A06p20280 A06p22620 A06p28110 A06p31370 A06p37050 A06p37250 A06p40140 A06p45020 A07p25890 A08p12170 A08p15700 A08p17730 A08p33490 A08p37560
A09p01750 A09p01760 A09p01790 A09p03970 A09p05470 A09p18620 A09p18650 A09p41570 A09p51410 A09p52900 A09p54240 A09p58090 A09p67500 A10p01470 A10p09390 A10p09400 A10p10870 A10p12840 A10p20000 A10p27680 A10p27690 A10p29160 A10p29170 A10p31160 BNapus_Darmor_BZH_scaffold_117p00110
BNapus_Darmor_BZH_scaffold_38p02180 BNapus_Darmor_BZH_scaffold_64p00100 C01p05410 C01p05860 C01p10240 C01p18160 C01p31070 C01p35480 C01p39590 C01p49220 C01p50240 C01p50280 C02p03110 C02p03120 C02p04050 C02p04080 C02p10460 C02p16000 C02p18430 C02p20420 C02p40390 C02p48710 C02p55300 C02p57120 C03p02360
C03p02370 C03p03680 C03p04670 C03p19000 C03p29970 C03p30760 C03p32290 C03p32310 C03p36060 C03p41620 C03p42470 C03p44340 C03p46880 C03p46890 C03p48590 C03p53390 C03p61550 C03p65740 C03p71480 C03p86780 C04p00290 C04p00930 C04p04110 C04p06110 C04p11320
C04p11370 C04p30810 C04p31830 C04p31840 C04p33660 C04p50760 C04p70050 C04p71440 C04p72550 C04p72890 C05p01440 C05p03630 C05p22400 C05p49370 C05p53050 C05p60500 C05p61540 C05p61560 C06p09610 C06p15370 C06p15380 C06p28140 C07p31160 C07p38000 C07p41220
C07p41390 C07p45420 C07p59560 C08p00250 C08p14440 C08p24220 C08p34210 C08p35670 C08p37110 C08p41340 C08p48140 C08p51780 C09p01820 C09p01830 C09p01840 C09p04190 C09p05950 C09p23230 C09p23270 C09p40780 C09p43210 C09p46550 C09p56470 C09p67740 C09p67750
C09p69540 C09p69550 C09p69560 C09p71770

Methylesterase inhibitor (10):
A01p37050, A01p37120, A03p29810, A05p21240, A08p05340, C01p46950, C01p46980, C01p47000, C05p35840, C08p05630

MapMan bin: Cell wall organisation > pectin > homogalacturonan > modification and degradation
Identifier: 21.3.1.2
Parent bin: Cell wall organisation > pectin > homogalacturonan
Child terms with annotated genes: Cell wall organisation > pectin > homogalacturonan > modification and degradation > pectin methylesterase (204); Cell wall organisation > pectin > homogalacturonan > modification and degradation > pectin methylesterase inhibitor (10)
